A KEGG organism pathway
Organism: Humibacter sp. BT305 (Prokaryotes > Bacteria > Actinomycetota > Humibacter)
Derived from the reference map by orthology, which does not show that the pathway is active here.

## Interactions and regulation (reference wiring, genes placed by orthology)
- Key: -> activation, -| inhibition, => induced expression, =| repressed expression, --- binding, -+- dissociation, ..> indirect effect, -/- lost interaction, ... state change.
- DVJ78_04430 [iscS]/DVJ78_14645 [iscS] -> DVJ78_11280 [TST]
- DVJ78_09305 [moaD] --- DVJ78_09315 [moeZR]
- DVJ78_09305 [moaD] -> DVJ78_09285 [MOCS2B]
- DVJ78_04430 [iscS]/DVJ78_14645 [iscS] -> DVJ78_09315 [moeZR]

## Genes
- DVJ78_04430: cysteine desulfurase [K04487; EC 2.8.1.7]
- DVJ78_14645: cysteine desulfurase [K04487; EC 2.8.1.7]
- DVJ78_11280: sulfurtransferase [K01011; EC 2.8.1.1, 2.8.1.2]
- DVJ78_14630: tRNA 2-thiouridine(34) synthase MnmA [K00566; EC 2.8.1.13]
- DVJ78_09285: molybdenum cofactor biosynthesis protein MoaE [K03635; EC 2.8.1.12]
- DVJ78_09310: GTP 3',8-cyclase MoaA [K03639; EC 4.1.99.22]
- DVJ78_09305: MoaD/ThiS family protein [K03636]
- DVJ78_09315: adenylyltransferase/sulfurtransferase MoeZ [K21147; EC 2.7.7.80, 2.7.7.-, 2.8.1.11, 2.8.1.-]
- moaC (DVJ78_09295): cyclic pyranopterin monophosphate synthase MoaC [K03637; EC 4.6.1.17]

Name of this pathway: Sulfur relay system - Humibacter sp. BT305
KEGG pathway hum04122
Class: Genetic Information Processing > Folding, sorting and degradation
